Subunit: AURKAIP1
Organism: Homo sapiens

Predicted complexes listed under this subunit:
- NRDC, AURKAIP1 [hu.MAP2]
- AURKAIP1, DCAF1 [hu.MAP3]
- NRDC, SPMIP6, MMADHC, AURKAIP1 [hu.MAP2]
- NRDC, SPMIP6, KIF12, MMADHC, AURKAIP1 [hu.MAP2]
- LONP1, DALRD3, SPMIP6, MMADHC, AURKAIP1 [hu.MAP3]